ecMitoYeast_batch (mitoYeast-GEM): Reactions with no subsystem (part 13 of 34)
Organism: Saccharomyces cerevisiae S288C
4698 reactions and 1182 genes.

1512. H+ transport, cytoplasm-ER membrane (reversible) (r_3525_REV)
   H+ [endoplasmic reticulum membrane] => H+ [cytoplasm]

1513. H2O transport, cytoplasm-ER membrane (reversible) (r_3526_REV)
   H2O [endoplasmic reticulum membrane] => H2O [cytoplasm]
   Genes: AQY2 [YLL052C] or AQY1 [YPR192W]

1514. CO2 transport, cytoplasm-ER membrane (reversible) (r_3527_REV)
   carbon dioxide [endoplasmic reticulum membrane] => carbon dioxide [cytoplasm]

1515. coenzyme A transport, cytoplasm-ER membrane (reversible) (r_3528_REV)
   coenzyme A [endoplasmic reticulum membrane] => coenzyme A [cytoplasm]

1516. NADPH transport, cytoplasm-ER membrane (reversible) (r_3529_REV)
   NADPH [endoplasmic reticulum membrane] => NADPH [cytoplasm]

1517. O2 transport, cytoplasm-ER membrane (reversible) (r_3531_REV)
   oxygen [endoplasmic reticulum membrane] => oxygen [cytoplasm]

1518. NADH transport, cytoplasm-ER membrane (reversible) (r_3532_REV)
   NADH [endoplasmic reticulum membrane] => NADH [cytoplasm]

1519. NAD transport, cytoplasm-ER membrane (reversible) (r_3533_REV)
   NAD [endoplasmic reticulum membrane] => NAD [cytoplasm]

1520. diphosphate transport, cytoplasm-ER membrane (reversible) (r_3536_REV)
   diphosphate [endoplasmic reticulum membrane] => diphosphate [cytoplasm]

1521. phosphate transport, cytoplasm-ER membrane (reversible) (r_3537_REV)
   phosphate [endoplasmic reticulum membrane] => phosphate [cytoplasm]

1522. CMP transport, cytoplasm-ER membrane (reversible) (r_3540_REV)
   CMP [endoplasmic reticulum membrane] => CMP [cytoplasm]

1523. ATP transport, cytoplasm-ER membrane (reversible) (r_3543_REV)
   ATP [endoplasmic reticulum membrane] => ATP [cytoplasm]

1524. AMP transport, cytoplasm-ER membrane (reversible) (r_3544_REV)
   AMP [endoplasmic reticulum membrane] => AMP [cytoplasm]

1525. NADPH transport, cytoplasm-lipid particle (reversible) (r_3583_REV)
   NADPH [lipid particle] => NADPH [cytoplasm]

1526. ATP transport, cytoplasm-lipid particle (reversible) (r_3585_REV)
   ATP [lipid particle] => ATP [cytoplasm]

1527. AMP transport, cytoplasm-lipid particle (reversible) (r_3586_REV)
   AMP [lipid particle] => AMP [cytoplasm]

1528. diphosphate transport, cytoplasm-lipid particle (reversible) (r_3587_REV)
   diphosphate [lipid particle] => diphosphate [cytoplasm]

1529. H2O transport, cytoplasm-lipid particle (reversible) (r_3596_REV)
   H2O [lipid particle] => H2O [cytoplasm]

1530. ATP transport, cytoplasm-cell envelope (reversible) (r_3601_REV)
   ATP [cell envelope] => ATP [cytoplasm]

1531. ADP transport, cytoplasm-cell envelope (reversible) (r_3602_REV)
   ADP [cell envelope] => ADP [cytoplasm]

1532. H+ transport, cytoplasm-cell envelope (reversible) (r_3603_REV)
   H+ [cell envelope] => H+ [cytoplasm]

1533. H2O transport, cytoplasm-cell envelope (reversible) (r_3604_REV)
   H2O [cell envelope] => H2O [cytoplasm]
   Genes: AQY2 [YLL052C] or YLL053C or AQY1 [YPR192W]

1534. phosphate transport, cytoplasm-cell envelope (reversible) (r_3605_REV)
   phosphate [cell envelope] => phosphate [cytoplasm]
   Genes: PHO87 [YCR037C] or PHO90 [YJL198W] or PHO84 [YML123C]

1535. H2O transport, cytoplasm-vacuolar membrane (reversible) (r_3648_REV)
   H2O [vacuolar membrane] => H2O [cytoplasm]

1536. phosphate transport, cytoplasm-vacuolar membrane (reversible) (r_3649_REV)
   phosphate [vacuolar membrane] => phosphate [cytoplasm]
   Genes: PHO91 [YNR013C]

1537. H+ transport, cytoplasm-vacuolar membrane (reversible) (r_3650_REV)
   H+ [vacuolar membrane] => H+ [cytoplasm]

1538. ATP transport, cytoplasm-vacuolar membrane (reversible) (r_3651_REV)
   ATP [vacuolar membrane] => ATP [cytoplasm]

1539. ADP transport, cytoplasm-vacuolar membrane (reversible) (r_3652_REV)
   ADP [vacuolar membrane] => ADP [cytoplasm]

1540. carbon dioxide transport, cytoplasm-vacuolar membrane (reversible) (r_3653_REV)
   carbon dioxide [vacuolar membrane] => carbon dioxide [cytoplasm]

1541. H2O transport, cytoplasm-Golgi membrane (reversible) (r_3662_REV)
   H2O [Golgi membrane] => H2O [cytoplasm]

1542. phosphate transport, cytoplasm-Golgi membrane (reversible) (r_3663_REV)
   phosphate [Golgi membrane] => phosphate [cytoplasm]

1543. H+ transport, cytoplasm-Golgi membrane (reversible) (r_3664_REV)
   H+ [Golgi membrane] => H+ [cytoplasm]

1544. carbon dioxide transport, cytoplasm-Golgi membrane (reversible) (r_3665_REV)
   carbon dioxide [Golgi membrane] => carbon dioxide [cytoplasm]

1545. ATP transport, cytoplasm-Golgi membrane (reversible) (r_3666_REV)
   ATP [Golgi membrane] => ATP [cytoplasm]

1546. ADP transport, cytoplasm-Golgi membrane (reversible) (r_3667_REV)
   ADP [Golgi membrane] => ADP [cytoplasm]

1547. H2O transport, cytoplasm-mitochondrial membrane (reversible) (r_3668_REV)
   H2O [mitochondrial membrane] => H2O [cytoplasm]

1548. carbon dioxide transport, cytoplasm-mitochondrial membrane (reversible) (r_3669_REV)
   carbon dioxide [mitochondrial membrane] => carbon dioxide [cytoplasm]

1549. coenzyme A transport, mitochondrial membrane-cytoplasm (reversible) (r_3680_REV)
   coenzyme A [cytoplasm] => coenzyme A [mitochondrial membrane]
   Genes: LEU5 [YHR002W]

1550. H+ transport, mitochondrion-mitochondrial membrane (reversible) (r_3957_REV)
   H+ [mitochondrial membrane] => H+ [mitochondrion]

1551. CMP transport, mitochondrion-mitochondrial membrane (reversible) (r_3959_REV)
   CMP [mitochondrial membrane] => CMP [mitochondrion]
   Genes: RIM2 [YBR192W]

1552. phosphate transport, mitochondrion-mitochondrial membrane (reversible) (r_3961_REV)
   phosphate [mitochondrial membrane] => phosphate [mitochondrion]
   Genes: PIC2 [YER053C] or MIR1 [YJR077C] or DIC1 [YLR348C]

1553. diphosphate transport, mitochondrion-mitochondrial membrane (reversible) (r_3962_REV)
   diphosphate [mitochondrial membrane] => diphosphate [mitochondrion]

1554. Pyrophosphate transport in via proton symport (reversible) (r_4460_REV)
   diphosphate [cytoplasm] + 2 H+ [cytoplasm] => 2 H+ [extracellular] + diphosphate [extracellular]

1555. AMP transport in/out via proton symport (reversible) (r_4463_REV)
   AMP [cytoplasm] + H+ [cytoplasm] => H+ [extracellular] + AMP [extracellular]

1556. CMP transport in/out via proton symport (reversible) (r_4466_REV)
   CMP [cytoplasm] + H+ [cytoplasm] => H+ [extracellular] + CMP [extracellular]

1557. phosphate transport (reversible) (r_4607_REV)
   phosphate [Golgi] => phosphate [cytoplasm]

1558. UDP transport (reversible) (r_4609_REV)
   UDP [Golgi] => UDP [cytoplasm]

1559. UDP transport (reversible) (r_4610_REV)
   UDP [nucleus] => UDP [cytoplasm]

1560. ATP transport (reversible) (r_4619_REV), EC 2.7.4.6
   ADP [cytoplasm] + ATP [vacuole] => ATP [cytoplasm] + ADP [vacuole]

1561. ATP transport (reversible) (r_4624_REV), EC 2.7.4.6
   ADP [cytoplasm] + ATP [endoplasmic reticulum membrane] => ATP [cytoplasm] + ADP [endoplasmic reticulum membrane]

1562. O2 diffusion (reversible) (r_4672_REV)
   oxygen [mitochondrial intermembrane space] => oxygen [cytoplasm]

1563. H+ diffusion (reversible) (r_4673_REV)
   H+ [mitochondrial intermembrane space] => H+ [cytoplasm]

1564. hydrogen peroxide diffusion (reversible) (r_4680_REV)
   hydrogen peroxide [mitochondrial intermembrane space] => hydrogen peroxide [cytoplasm]

1565. hydrogen peroxide diffusion (reversible) (r_4681_REV)
   hydrogen peroxide [mitochondrial intermembrane space] => hydrogen peroxide [mitochondrion]

1566. NADPH passive transport (reversible) (r_4683_REV)
   NADPH [mitochondrial intermembrane space] => NADPH [cytoplasm]

1567. NADH dehydrogenase, cytosolic/mitochondrial (arm) (arm_r_0770)
   H+ [cytoplasm] + NADH [cytoplasm] + ubiquinone-6 [mitochondrial membrane] => pmet_r_0770 [cytoplasm]
   Genes: NDE2 [YDL085W] or NDE1 [YMR145C]

1568. thioredoxin (arm) (arm_r_1037)
   hydrogen peroxide + TRX1 => pmet_r_1037  (nucleus)
   Genes: (TRX2 [YGR209C] and DOT5 [YIL010W]) or (DOT5 [YIL010W] and TRX1 [YLR043C])

1569. thioredoxin (No1) (r_1037No1)
   2.9026e-07 holo_prot_P22803 [cytoplasm] + 2.9026e-07 holo_prot_P40553 [cytoplasm] + pmet_r_1037 [nucleus] => 2 H2O [nucleus] + TRX1 disulphide [nucleus]
   Genes: TRX2 [YGR209C] and DOT5 [YIL010W]

1570. thioredoxin (No2) (r_1037No2)
   2.9026e-07 holo_prot_P40553 [cytoplasm] + 2.9026e-07 holo prot P22217 [mitochondrial intermembrane space] + pmet_r_1037 [nucleus] => 2 H2O [nucleus] + TRX1 disulphide [nucleus]
   Genes: DOT5 [YIL010W] and TRX1 [YLR043C]

1571. iron (II) transport (arm) (arm_r_1178)
   iron(2+) => pmet_r_1178  (extracellular)
   Genes: FET4 [YMR319C] or FET3 [YMR058W]

1572. iron (II) transport (No1) (r_1178No1)
   2.3304e-08 holo_prot_P40988 [cytoplasm] + pmet_r_1178 [extracellular] => iron(2+) [cytoplasm]
   Genes: FET4 [YMR319C]

1573. iron (II) transport (No2) (r_1178No2)
   2.3304e-08 holo_prot_P38993 [cytoplasm] + pmet_r_1178 [extracellular] => iron(2+) [cytoplasm]
   Genes: FET3 [YMR058W]

1574. Sodium transport ATPase 5 (EC 3.6.3.7) (arm) (arm_r_4224)
   ATP + H2O + sodium => pmet_r_4224  (cytoplasm)
   Genes: ENA5 [YDR038C] or ENA2 [YDR039C] or ENA1 [YDR040C]

1575. Sodium transport ATPase 5 (EC 3.6.3.7) (No1) (r_4224No1)
   1.6026e-06 holo_prot_Q12691 [cytoplasm] + pmet_r_4224 [cytoplasm] => ADP [cytoplasm] + H+ [cytoplasm] + phosphate [cytoplasm] + sodium [extracellular]
   Genes: ENA5 [YDR038C]

1576. Sodium transport ATPase 5 (EC 3.6.3.7) (No2) (r_4224No2)
   1.6026e-06 holo_prot_Q01896 [cytoplasm] + pmet_r_4224 [cytoplasm] => ADP [cytoplasm] + H+ [cytoplasm] + phosphate [cytoplasm] + sodium [extracellular]
   Genes: ENA2 [YDR039C]

1577. Sodium transport ATPase 5 (EC 3.6.3.7) (No3) (r_4224No3)
   1.6026e-06 holo_prot_P13587 [cytoplasm] + pmet_r_4224 [cytoplasm] => ADP [cytoplasm] + H+ [cytoplasm] + phosphate [cytoplasm] + sodium [extracellular]
   Genes: ENA1 [YDR040C]

1578. Polyphosphate phosphohydrolase (reversible) (arm) (arm_r_4333_REV)
   H+ + 2 phosphate => pmet_r_4333_REV  (cytoplasm)
   Genes: PPX1 [YHR201C] or PPN1 [YDR452W]

1579. Polyphosphate phosphohydrolase (reversible) (No1) (r_4333_REVNo1)
   1.7921e-07 holo_prot_P38698 + pmet_r_4333_REV => H2O + polyphosphate  (cytoplasm)
   Genes: PPX1 [YHR201C]

1580. Polyphosphate phosphohydrolase (arm) (arm_r_4333)
   H2O + polyphosphate => pmet_r_4333  (cytoplasm)
   Genes: PPX1 [YHR201C] or PPN1 [YDR452W]

1581. Polyphosphate phosphohydrolase (No1) (r_4333No1)
   2.4155e-07 holo_prot_P38698 + pmet_r_4333 => H+ + 2 phosphate  (cytoplasm)
   Genes: PPX1 [YHR201C]

1582. Polyphosphate phosphohydrolase (No2) (r_4333No2)
   2.4155e-07 holo_prot_Q04119 + pmet_r_4333 => H+ + 2 phosphate  (cytoplasm)
   Genes: PPN1 [YDR452W]

1583. Polyphosphate phosphohydrolase (reversible) (No2) (r_4333_REVNo2)
   7.2527e-08 holo_prot_Q04119 + pmet_r_4333_REV => H2O + polyphosphate  (cytoplasm)
   Genes: PPN1 [YDR452W]

1584. draw_prot_A2P2R3
   29.2718 prot_pool => holo_prot_A2P2R3  (cytoplasm)
   Genes: YMR084W

1585. draw_prot_O13525
   38.6269 prot_pool => holo_prot_O13525  (cytoplasm)
   Genes: COQ4 [YDR204W]

1586. draw_prot_P00044
   12.1818 prot_pool => apo_prot_P00044  (cytoplasm)
   Genes: CYC1 [YJR048W]

1587. draw_prot_P00045
   12.5321 prot_pool => apo_prot_P00045  (cytoplasm)
   Genes: CYC7 [YEL039C]

1588. apo_prot_P00045 translocation
   apo_prot_P00045 [cytoplasm] + 0.00497222 holo_prot_P07213 [mitochondrial outer membrane] + 0.00994444 holo_prot_P23644 [mitochondrial outer membrane] + 0.00994444 holo_prot_P33448 [mitochondrial outer membrane] + 0.00497222 holo_prot_P35180 [mitochondrial outer membrane] + 0.00994444 holo_prot_P49334 [mitochondrial outer membrane] + 0.00994444 holo_prot_P53507 [mitochondrial outer membrane] + 0.00994444 holo_prot_P80967 [mitochondrial outer membrane] => apo prot P00045 [mitochondrial intermembrane space]

1589. draw_prot_P00127
   17.2568 prot_pool => holo_prot_P00127  (cytoplasm)
   Genes: QCR6 [YFR033C]

1590. draw_prot_P00128
   14.5647 prot_pool => holo_prot_P00128  (cytoplasm)
   Genes: QCR7 [YDR529C]

1591. draw_prot_P00163
   43.6555 prot_pool [cytoplasm] => apo_prot_P00163 [mitochondrion]
   Genes: COB [Q0105]

1592. draw_prot_P00175
   65.5387 prot_pool => apo_prot_P00175  (cytoplasm)
   Genes: CYB2 [YML054C]

1593. draw_prot_P00330
   36.8487 prot_pool => holo_prot_P00330  (cytoplasm)
   Genes: ADH1 [YOL086C]

1594. draw_prot_P00331
   36.7315 prot_pool => holo_prot_P00331  (cytoplasm)
   Genes: ADH2 [YMR303C]

1595. draw_prot_P00358
   35.8464 prot_pool => holo_prot_P00358  (cytoplasm)
   Genes: TDH2 [YJR009C]

1596. draw_prot_P00359
   35.7463 prot_pool => holo_prot_P00359  (cytoplasm)
   Genes: TDH3 [YGR192C]

1597. draw_prot_P00360
   35.7496 prot_pool => holo_prot_P00360  (cytoplasm)
   Genes: TDH1 [YJL052W]

1598. draw_prot_P00401
   58.7975 prot_pool [cytoplasm] => apo_prot_P00401 [mitochondrion]
   Genes: COX1 [Q0045]

1599. draw_prot_P00410
   28.5669 prot_pool [cytoplasm] => holo_prot_P00410 [mitochondrion]
   Genes: COX2 [Q0250]

1600. draw_prot_P00420
   30.3594 prot_pool [cytoplasm] => holo_prot_P00420 [mitochondrion]
   Genes: COX3 [Q0275]

1601. draw_prot_P00424
   17.1403 prot_pool => holo_prot_P00424  (cytoplasm)
   Genes: COX5A [YNL052W]

1602. draw_prot_P00425
   17.1965 prot_pool => holo_prot_P00425  (cytoplasm)
   Genes: COX5B [YIL111W]

1603. draw_prot_P00427
   17.3414 prot_pool => holo_prot_P00427  (cytoplasm)
   Genes: COX6 [YHR051W]

1604. draw_prot_P00431
   40.3525 prot_pool => apo_prot_P00431  (cytoplasm)
   Genes: CCP1 [YKR066C]

1605. draw_prot_P00445
   15.8544 prot_pool => holo_prot_P00445  (cytoplasm)
   Genes: SOD1 [YJR104C]

1606. holo_prot_P00445 translocation
   holo_prot_P00445 [cytoplasm] + 0.00497222 holo_prot_P07213 [mitochondrial outer membrane] + 0.00994444 holo_prot_P23644 [mitochondrial outer membrane] + 0.00994444 holo_prot_P33448 [mitochondrial outer membrane] + 0.00497222 holo_prot_P35180 [mitochondrial outer membrane] + 0.00994444 holo_prot_P49334 [mitochondrial outer membrane] + 0.00994444 holo_prot_P53507 [mitochondrial outer membrane] + 0.00994444 holo_prot_P80967 [mitochondrial outer membrane] => holo prot P00445 [mitochondrial intermembrane space]

1607. superoxide:superoxide oxidoreductase (reversible) (No1) (r_4270_REVNo1)
   hydrogen peroxide + oxygen + 2.7778e-09 holo_prot_P00445 => 2 H+ + 2 superoxide  (cytoplasm)
   Genes: SOD1 [YJR104C]

1608. draw_prot_P00447
   25.7738 prot_pool => holo_prot_P00447  (cytoplasm)
   Genes: SOD2 [YHR008C]

1609. draw_prot_P00498
   32.2661 prot_pool => holo_prot_P00498  (cytoplasm)
   Genes: HIS1 [YER055C]

1610. draw_prot_P00549
   54.544 prot_pool => holo_prot_P00549  (cytoplasm)
   Genes: CDC19 [YAL038W]

1611. draw_prot_P00560
   44.7379 prot_pool => holo_prot_P00560  (cytoplasm)
   Genes: PGK1 [YCR012W]

1612. draw_prot_P00572
   24.6871 prot_pool => holo_prot_P00572  (cytoplasm)
   Genes: CDC8 [YJR057W]

1613. draw_prot_P00635
   52.8578 prot_pool => holo_prot_P00635  (cytoplasm)
   Genes: PHO5 [YBR093C]

1614. draw_prot_P00724
   60.6384 prot_pool => holo_prot_P00724  (cytoplasm)
   Genes: SUC2 [YIL162W]

1615. draw_prot_P00812
   35.6616 prot_pool => holo_prot_P00812  (cytoplasm)
   Genes: CAR1 [YPL111W]

1616. draw_prot_P00815
   87.7203 prot_pool => holo_prot_P00815  (cytoplasm)
   Genes: HIS4 [YCL030C]

1617. draw_prot_P00817
   32.2992 prot_pool => holo_prot_P00817  (cytoplasm)
   Genes: IPP1 [YBR011C]

1618. draw_prot_P00830
   54.7932 prot_pool => holo_prot_P00830  (cytoplasm)
   Genes: ATP2 [YJR121W]

1619. draw_prot_P00854
   29.0988 prot_pool [cytoplasm] => holo_prot_P00854 [mitochondrion]
   Genes: ATP6 [Q0085]

1620. draw_prot_P00856
   5.8222 prot_pool [cytoplasm] => holo_prot_P00856 [mitochondrion]
   Genes: ATP8 [Q0080]

1621. draw_prot_P00890
   53.3594 prot_pool => holo_prot_P00890  (cytoplasm)
   Genes: CIT1 [YNR001C]

1622. draw_prot_P00899
   56.7671 prot_pool => holo_prot_P00899  (cytoplasm)
   Genes: TRP2 [YER090W]

1623. draw_prot_P00912
   24.1442 prot_pool => holo_prot_P00912  (cytoplasm)
   Genes: TRP1 [YDR007W]

1624. draw_prot_P00924
   46.8156 prot_pool => holo_prot_P00924  (cytoplasm)
   Genes: ENO1 [YGR254W]

1625. draw_prot_P00925
   46.9137 prot_pool => holo_prot_P00925  (cytoplasm)
   Genes: ENO2 [YHR174W]

1626. draw_prot_P00927
   63.8305 prot_pool => holo_prot_P00927  (cytoplasm)
   Genes: ILV1 [YER086W]

1627. draw_prot_P00931
   76.6252 prot_pool => holo_prot_P00931  (cytoplasm)
   Genes: TRP5 [YGL026C]

1628. draw_prot_P00937
   53.4888 prot_pool => holo_prot_P00937  (cytoplasm)
   Genes: TRP3 [YKL211C]

1629. draw_prot_P00942
   26.7951 prot_pool => holo_prot_P00942  (cytoplasm)
   Genes: TPI1 [YDR050C]

1630. draw_prot_P00950
   27.6083 prot_pool => holo_prot_P00950  (cytoplasm)
   Genes: GPM1 [YKL152C]

1631. draw_prot_P00958
   85.677 prot_pool => holo_prot_P00958  (cytoplasm)
   Genes: MES1 [YGR264C]

1632. draw_prot_P03962
   29.2392 prot_pool => holo_prot_P03962  (cytoplasm)
   Genes: URA3 [YEL021W]

1633. draw_prot_P03965
   123.914 prot_pool => holo_prot_P03965  (cytoplasm)
   Genes: CPA2 [YJR109C]

1634. draw_prot_P04037
   17.1424 prot_pool => holo_prot_P04037  (cytoplasm)
   Genes: COX4 [YGL187C]

1635. draw_prot_P04039
   8.9066 prot_pool => holo_prot_P04039  (cytoplasm)
   Genes: COX8 [YLR395C]

1636. draw_prot_P04046
   56.7187 prot_pool => holo_prot_P04046  (cytoplasm)
   Genes: ADE4 [YMR300C]

1637. draw_prot_P04076
   51.9886 prot_pool => holo_prot_P04076  (cytoplasm)
   Genes: ARG4 [YHR018C]

1638. draw_prot_P04161
   23.5399 prot_pool => holo_prot_P04161  (cytoplasm)
   Genes: ADE8 [YDR408C]

1639. draw_prot_P04173
   38.9526 prot_pool => holo_prot_P04173  (cytoplasm)
   Genes: LEU2 [YCL018W]

1640. draw_prot_P04385
   57.9437 prot_pool => holo_prot_P04385  (cytoplasm)
   Genes: GAL1 [YBR020W]

1641. draw_prot_P04397
   78.1942 prot_pool => holo_prot_P04397  (cytoplasm)
   Genes: GAL10 [YBR019C]

1642. draw_prot_P04801
   84.5194 prot_pool => holo_prot_P04801  (cytoplasm)
   Genes: THS1 [YIL078W]

1643. draw_prot_P04802
   63.5148 prot_pool => holo_prot_P04802  (cytoplasm)
   Genes: DPS1 [YLL018C]

1644. draw_prot_P04803
   43.015 prot_pool => holo_prot_P04803  (cytoplasm)
   Genes: MSW1 [YDR268W]

1645. draw_prot_P04806
   53.7378 prot_pool => holo_prot_P04806  (cytoplasm)
   Genes: HXK1 [YFR053C]

1646. draw_prot_P04807
   53.9419 prot_pool => holo_prot_P04807  (cytoplasm)
   Genes: HXK2 [YGL253W]

1647. draw_prot_P05030
   99.6184 prot_pool => holo_prot_P05030  (cytoplasm)
   Genes: PMA1 [YGL008C]

1648. draw_prot_P05150
   37.8448 prot_pool => holo_prot_P05150  (cytoplasm)
   Genes: ARG3 [YJL088W]

1649. draw_prot_P05373
   37.7399 prot_pool => holo_prot_P05373  (cytoplasm)
   Genes: HEM2 [YGL040C]

1650. draw_prot_P05374
   101.202 prot_pool => holo_prot_P05374  (cytoplasm)
   Genes: CHO2 [YGR157W]

1651. draw_prot_P05375
   23.15 prot_pool => holo_prot_P05375  (cytoplasm)
   Genes: OPI3 [YJR073C]

1652. draw_prot_P05626
   26.9248 prot_pool => holo_prot_P05626  (cytoplasm)
   Genes: ATP4 [YPL078C]

1653. draw_prot_P05694
   85.8589 prot_pool => holo_prot_P05694  (cytoplasm)
   Genes: MET6 [YER091C]

1654. draw_prot_P06106
   48.671 prot_pool => holo_prot_P06106  (cytoplasm)
   Genes: MET17 [YLR303W]

1655. draw_prot_P06115
   64.5825 prot_pool => apo_prot_P06115  (cytoplasm)
   Genes: CTT1 [YGR088W]

1656. draw_prot_P06168
   44.3679 prot_pool => holo_prot_P06168  (cytoplasm)
   Genes: ILV5 [YLR355C]

1657. draw_prot_P06169
   61.4947 prot_pool => holo_prot_P06169  (cytoplasm)
   Genes: PDC1 [YLR044C]

1658. draw_prot_P06174
   30.9112 prot_pool => holo_prot_P06174  (cytoplasm)
   Genes: HEM4 [YOR278W]

1659. draw_prot_P06182
   30.0807 prot_pool => holo_prot_P06182  (cytoplasm)
   Genes: CYC3 [YAL039C]

1660. holo_prot_P06182 translocation
   holo_prot_P06182 [cytoplasm] + 0.00497222 holo_prot_P07213 [mitochondrial outer membrane] + 0.00994444 holo_prot_P23644 [mitochondrial outer membrane] + 0.00994444 holo_prot_P33448 [mitochondrial outer membrane] + 0.00497222 holo_prot_P35180 [mitochondrial outer membrane] + 0.00994444 holo_prot_P49334 [mitochondrial outer membrane] + 0.00994444 holo_prot_P53507 [mitochondrial outer membrane] + 0.00994444 holo_prot_P80967 [mitochondrial outer membrane] => holo prot P06182 [mitochondrial intermembrane space]

1661. draw_prot_P06197
   24.8234 prot_pool => holo_prot_P06197  (cytoplasm)
   Genes: PIS1 [YPR113W]

1662. draw_prot_P06208
   68.4082 prot_pool => holo_prot_P06208  (cytoplasm)
   Genes: LEU4 [YNL104C]

1663. draw_prot_P06633
   23.8329 prot_pool => holo_prot_P06633  (cytoplasm)
   Genes: HIS3 [YOR202W]

1664. draw_prot_P06700
   63.2613 prot_pool => holo_prot_P06700  (cytoplasm)
   Genes: SIR2 [YDL042C]

1665. draw_prot_P06738
   103.274 prot_pool => holo_prot_P06738  (cytoplasm)
   Genes: GPH1 [YPR160W]

1666. draw_prot_P06773
   35.6457 prot_pool => holo_prot_P06773  (cytoplasm)
   Genes: DCD1 [YHR144C]

1667. draw_prot_P06776
   60.9991 prot_pool => holo_prot_P06776  (cytoplasm)
   Genes: PDE2 [YOR360C]

1668. draw_prot_P06785
   35.0469 prot_pool => holo_prot_P06785  (cytoplasm)
   Genes: CDC21 [YOR074C]

1669. draw_prot_P07143
   34.0542 prot_pool => apo_prot_P07143  (cytoplasm)
   Genes: CYT1 [YOR065W]

1670. draw_prot_P07149
   228.689 prot_pool => holo_prot_P07149  (cytoplasm)
   Genes: FAS1 [YKL182W]

1671. draw_prot_P07170
   24.2546 prot_pool => holo_prot_P07170  (cytoplasm)
   Genes: ADK1 [YDR226W]

1672. holo_prot_P07170 translocation
   holo_prot_P07170 [cytoplasm] + 0.00497222 holo_prot_P07213 [mitochondrial outer membrane] + 0.00994444 holo_prot_P23644 [mitochondrial outer membrane] + 0.00994444 holo_prot_P33448 [mitochondrial outer membrane] + 0.00497222 holo_prot_P35180 [mitochondrial outer membrane] + 0.00994444 holo_prot_P49334 [mitochondrial outer membrane] + 0.00994444 holo_prot_P53507 [mitochondrial outer membrane] + 0.00994444 holo_prot_P80967 [mitochondrial outer membrane] => holo prot P07170 [mitochondrial intermembrane space]

1673. draw_prot_P07172
   42.6456 prot_pool => holo_prot_P07172  (cytoplasm)
   Genes: HIS5 [YIL116W]

1674. draw_prot_P07236
   54.0914 prot_pool => holo_prot_P07236  (cytoplasm)
   Genes: MST1 [YKL194C]

1675. draw_prot_P07244
   86.0672 prot_pool => holo_prot_P07244  (cytoplasm)
   Genes: ADE57 [YGL234W]

1676. draw_prot_P07245
   102.204 prot_pool => holo_prot_P07245  (cytoplasm)
   Genes: ADE3 [YGR204W]

1677. draw_prot_P07246
   40.369 prot_pool => holo_prot_P07246  (cytoplasm)
   Genes: ADH3 [YMR083W]

1678. draw_prot_P07250
   40.3526 prot_pool => holo_prot_P07250  (cytoplasm)
   Genes: ARG82 [YDR173C]

1679. draw_prot_P07251
   58.6075 prot_pool => holo_prot_P07251  (cytoplasm)
   Genes: ATP1 [YBL099W]

1680. draw_prot_P07255
   6.9631 prot_pool => holo_prot_P07255  (cytoplasm)
   Genes: COX9 [YDL067C]

1681. draw_prot_P07256
   50.2272 prot_pool => holo_prot_P07256  (cytoplasm)
   Genes: COR1 [YBL045C]

1682. draw_prot_P07257
   40.4776 prot_pool => holo_prot_P07257  (cytoplasm)
   Genes: QCR2 [YPR191W]

1683. draw_prot_P07258
   45.361 prot_pool => holo_prot_P07258  (cytoplasm)
   Genes: CPA1 [YOR303W]

1684. draw_prot_P07259
   245.038 prot_pool => holo_prot_P07259  (cytoplasm)
   Genes: URA2 [YJL130C]

1685. draw_prot_P07262
   49.5693 prot_pool => holo_prot_P07262  (cytoplasm)
   Genes: GDH1 [YOR375C]

1686. draw_prot_P07263
   59.9519 prot_pool => holo_prot_P07263  (cytoplasm)
   Genes: HTS1 [YPR033C]

1687. draw_prot_P07264
   85.7936 prot_pool => apo_prot_P07264  (cytoplasm)
   Genes: LEU1 [YGL009C]

1688. draw_prot_P07275
   64.4344 prot_pool => holo_prot_P07275  (cytoplasm)
   Genes: PUT2 [YHR037W]

1689. draw_prot_P07277
   48.459 prot_pool => holo_prot_P07277  (cytoplasm)
   Genes: ERG12 [YMR208W]

1690. draw_prot_P07283
   29.0625 prot_pool => holo_prot_P07283  (cytoplasm)
   Genes: SEC53 [YFL045C]

1691. draw_prot_P07284
   53.3088 prot_pool => holo_prot_P07284  (cytoplasm)
   Genes: SES1 [YDR023W]

1692. draw_prot_P07285
   41.374 prot_pool => holo_prot_P07285  (cytoplasm)
   Genes: TRP4 [YDR354W]

1693. draw_prot_P07286
   50.3676 prot_pool => holo_prot_P07286  (cytoplasm)
   Genes: ALG7 [YBR243C]

1694. draw_prot_P07342
   74.9361 prot_pool => holo_prot_P07342  (cytoplasm)
   Genes: ILV2 [YMR108W]

1695. draw_prot_P07347
   27.6029 prot_pool => holo_prot_P07347  (cytoplasm)
   Genes: ARD1 [YHR013C]

1696. draw_prot_P07702
   155.344 prot_pool => holo_prot_P07702  (cytoplasm)
   Genes: LYS2 [YBR115C]

1697. draw_prot_P07806
   125.768 prot_pool => holo_prot_P07806  (cytoplasm)
   Genes: VAS1 [YGR094W]

1698. draw_prot_P07807
   24.2608 prot_pool => holo_prot_P07807  (cytoplasm)
   Genes: DFR1 [YOR236W]

1699. draw_prot_P07991
   46.0856 prot_pool => holo_prot_P07991  (cytoplasm)
   Genes: CAR2 [YLR438W]

1700. draw_prot_P08004
   129.869 prot_pool => holo_prot_P08004  (cytoplasm)
   Genes: CHS1 [YNL192W]

1701. draw_prot_P08019
   61.4623 prot_pool => holo_prot_P08019  (cytoplasm)
   Genes: SGA1 [YIL099W]

1702. draw_prot_P08067
   23.3648 prot_pool => apo_prot_P08067  (cytoplasm)
   Genes: RIP1 [YEL024W]

1703. draw_prot_P08417
   53.1512 prot_pool => holo_prot_P08417  (cytoplasm)
   Genes: FUM1 [YPL262W]

1704. draw_prot_P08425
   54.8283 prot_pool => holo_prot_P08425  (cytoplasm)
   Genes: MSF1 [YPR047W]

1705. draw_prot_P08431
   42.3847 prot_pool => holo_prot_P08431  (cytoplasm)
   Genes: GAL7 [YBR018C]

1706. draw_prot_P08432
   52.2847 prot_pool => holo_prot_P08432  (cytoplasm)
   Genes: SPE1 [YKL184W]

1707. draw_prot_P08456
   30.8043 prot_pool => holo_prot_P08456  (cytoplasm)
   Genes: CHO1 [YER026C]

1708. draw_prot_P08465
   53.659 prot_pool => holo_prot_P08465  (cytoplasm)
   Genes: MET2 [YNL277W]

1709. draw_prot_P08524
   40.4829 prot_pool => holo_prot_P08524  (cytoplasm)
   Genes: ERG20 [YJL167W]

1710. draw_prot_P08525
   10.9744 prot_pool => holo_prot_P08525  (cytoplasm)
   Genes: QCR8 [YJL166W]

1711. draw_prot_P08536
   57.724 prot_pool => holo_prot_P08536  (cytoplasm)
   Genes: MET3 [YJR010W]

1712. draw_prot_P08566
   174.753 prot_pool => holo_prot_P08566  (cytoplasm)
   Genes: ARO1 [YDR127W]

1713. draw_prot_P08678
   227.832 prot_pool => holo_prot_P08678  (cytoplasm)
   Genes: CYR1 [YJL005W]

1714. draw_prot_P08679
   51.4128 prot_pool => holo_prot_P08679  (cytoplasm)
   Genes: CIT2 [YCR005C]

1715. draw_prot_P09201
   38.2622 prot_pool => holo_prot_P09201  (cytoplasm)
   Genes: FBP1 [YLR377C]

1716. draw_prot_P09368
   53.2709 prot_pool => holo_prot_P09368  (cytoplasm)
   Genes: PUT1 [YLR142W]

1717. draw_prot_P09436
   122.982 prot_pool => holo_prot_P09436  (cytoplasm)
   Genes: ILS1 [YBL076C]

1718. draw_prot_P09440
   106.216 prot_pool => holo_prot_P09440  (cytoplasm)
   Genes: MIS1 [YBR084W]

1719. draw_prot_P09457
   22.8141 prot_pool => holo_prot_P09457  (cytoplasm)
   Genes: ATP5 [YDR298C]

1720. draw_prot_P09624
   54.0093 prot_pool => holo_prot_P09624  (cytoplasm)
   Genes: LPD1 [YFL018C]

1721. draw_prot_P09938
   46.1468 prot_pool => holo_prot_P09938  (cytoplasm)
   Genes: RNR2 [YJL026W]

1722. draw_prot_P09950
   59.3617 prot_pool => holo_prot_P09950  (cytoplasm)
   Genes: HEM1 [YDR232W]

1723. draw_prot_P0CH63
   25.1522 prot_pool => holo_prot_P0CH63  (cytoplasm)
   Genes: DDI3 [YFL061W]

1724. urea hydro-lyase (cyanamide-forming) (No1) (r_4210No1)
   2.9551e-10 holo_prot_P0CH63 + pmet_r_4210 => H2O + Cyanamide  (cytoplasm)
   Genes: DDI3 [YFL061W]

1725. urea hydro-lyase (cyanamide-forming) (reversible) (arm) (arm_r_4210_REV)
   H2O + Cyanamide => pmet_r_4210_REV  (cytoplasm)
   Genes: DDI3 [YFL061W] or DDI2 [YNL335W]

1726. urea hydro-lyase (cyanamide-forming) (reversible) (No1) (r_4210_REVNo1)
   2.9551e-10 holo_prot_P0CH63 + pmet_r_4210_REV => urea  (cytoplasm)
   Genes: DDI3 [YFL061W]

1727. urea transport (reversible) (r_1273_REV)
   2 H+ [cytoplasm] + urea [cytoplasm] => 2 H+ [extracellular] + urea [extracellular]
   Genes: DUR3 [YHL016C]

1728. urea transport (r_1273)
   2 H+ [extracellular] + urea [extracellular] => 2 H+ [cytoplasm] + urea [cytoplasm]
   Genes: DUR3 [YHL016C]

1729. urea hydro-lyase (cyanamide-forming) (arm) (arm_r_4210)
   urea => pmet_r_4210  (cytoplasm)
   Genes: DDI3 [YFL061W] or DDI2 [YNL335W]

1730. urea hydro-lyase (cyanamide-forming) (No2) (r_4210No2)
   2.9551e-10 holo_prot_P0CH64 + pmet_r_4210 => H2O + Cyanamide  (cytoplasm)
   Genes: DDI2 [YNL335W]

1731. urea hydro-lyase (cyanamide-forming) (reversible) (No2) (r_4210_REVNo2)
   2.9551e-10 holo_prot_P0CH64 + pmet_r_4210_REV => urea  (cytoplasm)
   Genes: DDI2 [YNL335W]

1732. draw_prot_P0CH64
   25.1522 prot_pool => holo_prot_P0CH64  (cytoplasm)
   Genes: DDI2 [YNL335W]

1733. draw_prot_P0CW40
   68.6978 prot_pool => holo_prot_P0CW40  (cytoplasm)
   Genes: IMA3 [YIL172C]

1734. draw_prot_P0CW41
   68.6978 prot_pool => holo_prot_P0CW41  (cytoplasm)
   Genes: IMA4 [YJL221C]

1735. draw_prot_P0CX08
   56.4696 prot_pool => holo_prot_P0CX08  (cytoplasm)
   Genes: DSF1 [YEL070W]

1736. D-Mannitol:NAD+ 2-oxidoreductase (No1) (r_4183No1)
   2.3304e-08 holo_prot_P0CX08 + pmet_r_4183 => D-fructose + H+ + NADH  (cytoplasm)
   Genes: DSF1 [YEL070W]

1737. Probable metabolite transport protein YBR241C (r_4168)
   D-fructose [cytoplasm] => D-fructose [vacuole]
   Genes: VVS1 [YBR241C] or VPS73 [YGL104C]

1738. Probable metabolite transport protein YBR241C (reversible) (r_4168_REV)
   D-fructose [vacuole] => D-fructose [cytoplasm]
   Genes: VVS1 [YBR241C] or VPS73 [YGL104C]

1739. ATP:D-fructose 6-phosphotransferase (No1) (r_4283No1)
   ATP + D-fructose + 4.4587e-06 holo_prot_Q06204 => ADP + H+ + beta-D-Fructose 6-phosphate  (cytoplasm)
   Genes: NGK1 [YLR446W]

1740. ATP:D-fructose-6-phosphate 2-phosphotransferase (No1) (r_4282No1)
   ATP + beta-D-Fructose 6-phosphate + 0.00062143 holo_prot_Q06137 => ADP + beta-D-fructose 2,6-bisphosphate + H+  (cytoplasm)
   Genes: YLR345W

1741. D-Mannitol:NAD+ 2-oxidoreductase (reversible) (arm) (arm_r_4183_REV)
   D-fructose + H+ + NADH => pmet_r_4183_REV  (cytoplasm)
   Genes: DSF1 [YEL070W] or MAN2 [YNR073C]

1742. D-Mannitol:NAD+ 2-oxidoreductase (reversible) (No1) (r_4183_REVNo1)
   3.0193e-07 holo_prot_P0CX08 + pmet_r_4183_REV => NAD + Mannitol  (cytoplasm)
   Genes: DSF1 [YEL070W]

1743. D-Mannitol:NAD+ 2-oxidoreductase (arm) (arm_r_4183)
   NAD + Mannitol => pmet_r_4183  (cytoplasm)
   Genes: DSF1 [YEL070W] or MAN2 [YNR073C]

1744. D-Mannitol:NAD+ 2-oxidoreductase (No2) (r_4183No2)
   2.3304e-08 holo_prot_P0CX09 + pmet_r_4183 => D-fructose + H+ + NADH  (cytoplasm)
   Genes: MAN2 [YNR073C]

1745. sucrose glucohydrolase (reversible) (No1) (r_4317_REVNo1)
   D-fructose + D-glucose + 2.1533e-06 holo_prot_Q08295 => H2O + sucrose  (cytoplasm)
   Genes: IMA2 [YOL157C]

1746. stachyose synthase (r_4586), EC 2.4.1.-
   sucrose + stachyose => 2 raffinose  (cytoplasm)

1747. sucrose glucohydrolase (No1) (r_4317No1)
   H2O + sucrose + 5.0505e-06 holo_prot_Q08295 => D-fructose + D-glucose  (cytoplasm)
   Genes: IMA2 [YOL157C]

1748. glucose transport, vacuolar (r_1805)
   D-glucose [cytoplasm] => D-glucose [vacuole]
   Genes: VVS1 [YBR241C] or VPS73 [YGL104C]

1749. glucose transport, vacuolar (reversible) (r_1805_REV)
   D-glucose [vacuole] => D-glucose [cytoplasm]
   Genes: VVS1 [YBR241C] or VPS73 [YGL104C]

1750. beta-glucosidase (methyl-alpha-D-glucoside) (reversible) (r_4390_REV), EC 3.2.1.21
   D-glucose + methanol => H2O + methyl alpha-D-glucopyranoside  (cytoplasm)

1751. beta-glucosidase (methyl-alpha-D-glucoside) (r_4390), EC 3.2.1.21
   H2O + methyl alpha-D-glucopyranoside => D-glucose + methanol  (cytoplasm)

1752. ATP:D-glucose 6-phosphotransferase (No1) (r_4235No1)
   ATP + D-glucose + 1.8618e-07 holo_prot_Q04409 => ADP + D-glucose 6-phosphate  (cytoplasm)
   Genes: EMI2 [YDR516C]

1753. D-glucose 6-phosphate transport (reversible) (r_4453_REV)
   D-glucose 6-phosphate [cytoplasm] => D-glucose 6-phosphate [extracellular]

1754. D-glucose 6-phosphate transport (r_4453)
   D-glucose 6-phosphate [extracellular] => D-glucose 6-phosphate [cytoplasm]

1755. Isomaltose 6-alpha-D-glucanohydrolase (reversible) (No1) (r_4318_REVNo1)
   D-glucose + alpha-D-Glucose + 2.1533e-06 holo_prot_Q08295 => H2O + Isomaltose  (cytoplasm)
   Genes: IMA2 [YOL157C]

1756. Isomaltose 6-alpha-D-glucanohydrolase (No1) (r_4318No1)
   H2O + Isomaltose + 2.6969e-06 holo_prot_Q08295 => D-glucose + alpha-D-Glucose  (cytoplasm)
   Genes: IMA2 [YOL157C]

1757. Dextrin 6-alpha-D-glucanohydrolase (reversible) (No1) (r_4319_REVNo1)
   2 D-glucose + 2.1533e-06 holo_prot_Q08295 => 2 H2O + Dextrin  (cytoplasm)
   Genes: IMA2 [YOL157C]

1758. Dextrin 6-alpha-D-glucanohydrolase (No1) (r_4319No1)
   2 H2O + Dextrin + 2.1533e-06 holo_prot_Q08295 => 2 D-glucose  (cytoplasm)
   Genes: IMA2 [YOL157C]

1759. ATP:alpha-D-glucose 6-phosphotransferase (No1) (r_4285No1)
   ATP + alpha-D-Glucose + 4.4587e-06 holo_prot_Q06204 => ADP + H+ + alpha-D-Glucose 6-phosphate  (cytoplasm)
   Genes: NGK1 [YLR446W]

1760. alpha-D-Glucose 6-phosphate ketol-isomerase (No1) (r_4288No1)
   alpha-D-Glucose 6-phosphate + 1.4245e-07 holo_prot_Q03161 => beta-D-Glucose 6-phosphate  (cytoplasm)
   Genes: YMR099C

1761. alpha-D-Glucose 6-phosphate ketol-isomerase (reversible) (No1) (r_4288_REVNo1)
   beta-D-Glucose 6-phosphate + 6.2282e-07 holo_prot_Q03161 => alpha-D-Glucose 6-phosphate  (cytoplasm)
   Genes: YMR099C

1762. Oligo-1,6-glucosidase IMA2 (EC 3.2.1.10) (Alpha-glucosidase) (Isomaltase 2) (reversible) (No1) (r_4338_REVNo1)
   2 alpha-D-Glucose + 2.1533e-06 holo_prot_Q08295 => H2O + Starch  (cytoplasm)
   Genes: IMA2 [YOL157C]

1763. Oligo-1,6-glucosidase IMA2 (EC 3.2.1.10) (Alpha-glucosidase) (Isomaltase 2) (No1) (r_4338No1)
   H2O + Starch + 2.1533e-06 holo_prot_Q08295 => 2 alpha-D-Glucose  (cytoplasm)
   Genes: IMA2 [YOL157C]

1764. Methanol diffusion (r_4391)
   methanol [cytoplasm] => methanol [extracellular]

1765. alpha-Methyl-D-glucoside transport via proton symport (reversible) (r_4392_REV)
   H+ [cytoplasm] + methyl alpha-D-glucopyranoside [cytoplasm] => H+ [extracellular] + methyl alpha-D-glucopyranoside [extracellular]

1766. alpha-Methyl-D-glucoside transport via proton symport (r_4392)
   H+ [extracellular] + methyl alpha-D-glucopyranoside [extracellular] => H+ [cytoplasm] + methyl alpha-D-glucopyranoside [cytoplasm]

1767. D-Mannitol:NAD+ 2-oxidoreductase (reversible) (No2) (r_4183_REVNo2)
   3.0193e-07 holo_prot_P0CX09 + pmet_r_4183_REV => NAD + Mannitol  (cytoplasm)
   Genes: MAN2 [YNR073C]

1768. draw_prot_P0CX09
   56.4696 prot_pool => holo_prot_P0CX09  (cytoplasm)
   Genes: MAN2 [YNR073C]

1769. draw_prot_P0CX10
   47.3271 prot_pool => holo_prot_P0CX10  (cytoplasm)
   Genes: ERR1 [YOR393W]

1770. draw_prot_P0CX11
   47.3271 prot_pool => holo_prot_P0CX11  (cytoplasm)
   Genes: ERR2 [YPL281C]

1771. draw_prot_P0CX77
   38.6862 prot_pool => holo_prot_P0CX77  (cytoplasm)
   Genes: ASP3-2 [YLR157C]

1772. L-asparaginase (No2) (r_0680No2)
   8.7078e-05 holo_prot_P0CX77 [cytoplasm] + pmet_r_0680 [extracellular] => ammonium [extracellular] + L-aspartate [extracellular]
   Genes: ASP3-2 [YLR157C]

1773. draw_prot_P0CX78
   38.6862 prot_pool => holo_prot_P0CX78  (cytoplasm)
   Genes: ASP3-3 [YLR158C]

1774. L-asparaginase (No3) (r_0680No3)
   8.7078e-05 holo_prot_P0CX78 [cytoplasm] + pmet_r_0680 [extracellular] => ammonium [extracellular] + L-aspartate [extracellular]
   Genes: ASP3-3 [YLR158C]

1775. draw_prot_P0CX79
   38.6862 prot_pool => holo_prot_P0CX79  (cytoplasm)
   Genes: ASP3-4 [YLR160C]

1776. L-asparaginase (No4) (r_0680No4)
   8.7078e-05 holo_prot_P0CX79 [cytoplasm] + pmet_r_0680 [extracellular] => ammonium [extracellular] + L-aspartate [extracellular]
   Genes: ASP3-4 [YLR160C]

1777. draw_prot_P0CZ17
   38.6862 prot_pool => holo_prot_P0CZ17  (cytoplasm)
   Genes: ASP3-1 [YLR155C]

1778. L-asparaginase (No1) (r_0680No1)
   8.7078e-05 holo_prot_P0CZ17 [cytoplasm] + pmet_r_0680 [extracellular] => ammonium [extracellular] + L-aspartate [extracellular]
   Genes: ASP3-1 [YLR155C]

1779. draw_prot_P10127
   41.1416 prot_pool => holo_prot_P10127  (cytoplasm)
   Genes: ADH4 [YGL256W]

1780. draw_prot_P10174
   6.9323 prot_pool => holo_prot_P10174  (cytoplasm)
   Genes: COX7 [YMR256C]

1781. draw_prot_P10356
   49.4898 prot_pool => holo_prot_P10356  (cytoplasm)
   Genes: YER152C

1782. draw_prot_P10614
   60.7196 prot_pool => apo_prot_P10614  (cytoplasm)
   Genes: ERG11 [YHR007C]

1783. draw_prot_P10659
   41.8179 prot_pool => holo_prot_P10659  (cytoplasm)
   Genes: SAM1 [YLR180W]

1784. draw_prot_P10869
   58.1091 prot_pool => holo_prot_P10869  (cytoplasm)
   Genes: HOM3 [YER052C]

1785. draw_prot_P10963
   60.9826 prot_pool => holo_prot_P10963  (cytoplasm)
   Genes: PCK1 [YKR097W]

1786. draw_prot_P11154
   130.098 prot_pool => apo_prot_P11154  (cytoplasm)
   Genes: PYC1 [YGL062W]

1787. draw_prot_P11325
   101.919 prot_pool => holo_prot_P11325  (cytoplasm)
   Genes: NAM2 [YLR382C]

1788. draw_prot_P11353
   37.7112 prot_pool => holo_prot_P11353  (cytoplasm)
   Genes: HEM13 [YDR044W]

1789. draw_prot_P11412
   57.5209 prot_pool => holo_prot_P11412  (cytoplasm)
   Genes: ZWF1 [YNL241C]

1790. draw_prot_P11491
   63.0034 prot_pool => holo_prot_P11491  (cytoplasm)
   Genes: PHO8 [YDR481C]

1791. draw_prot_P11986
   59.6414 prot_pool => holo_prot_P11986  (cytoplasm)
   Genes: INO1 [YJL153C]

1792. draw_prot_P12683
   115.624 prot_pool => holo_prot_P12683  (cytoplasm)
   Genes: HMG1 [YML075C]

1793. draw_prot_P12684
   115.691 prot_pool => holo_prot_P12684  (cytoplasm)
   Genes: HMG2 [YLR450W]

1794. draw_prot_P12695
   51.8176 prot_pool => apo_prot_P12695  (cytoplasm)
   Genes: LAT1 [YNL071W]

1795. draw_prot_P12709
   61.2983 prot_pool => holo_prot_P12709  (cytoplasm)
   Genes: PGI1 [YBR196C]

1796. draw_prot_P12945
   98.904 prot_pool => holo_prot_P12945  (cytoplasm)
   Genes: NAT1 [YDL040C]

1797. draw_prot_P13045
   58.1284 prot_pool => holo_prot_P13045  (cytoplasm)
   Genes: GAL3 [YDR009W]